# Cell cycle organisation > organellar DNA replication > DNA gyrase complex > subunit A

Organism: Lonicera japonica
Source: MapMan bin assignment (PLAZA 5.0)

Genes assigned to this bin (1):
- Lj7A491G32

Identifier: 13.5.3.1
Parent bin: Cell cycle organisation > organellar DNA replication > DNA gyrase complex
